RNA biosynthesis > RNA polymerase II-dependent transcription > RNA polymerase-II assembly and nuclear import > nuclear import factor (GPN1/QQT2)
Chara braunii, MapMan bin assignment (PLAZA 5.0)

Identifier: 15.3.1.3
Parent bin: RNA biosynthesis > RNA polymerase II-dependent transcription > RNA polymerase-II assembly and nuclear import

Genes assigned to this bin (1):
- CBR_g44475
